MapMan bin: Cellular respiration > pyruvate oxidation > mitochondrial pyruvate dehydrogenase complex > regulation
Species: Sequoiadendron giganteum
Database: MapMan bin assignment (PLAZA 5.0)
Identifier: 2.2.1.4
Parent bin: Cellular respiration > pyruvate oxidation > mitochondrial pyruvate dehydrogenase complex
Child terms with annotated genes: Cellular respiration > pyruvate oxidation > mitochondrial pyruvate dehydrogenase complex > regulation > pyruvate dehydrogenase kinase (1)

Cellular respiration > pyruvate oxidation > mitochondrial pyruvate dehydrogenase complex > regulation > pyruvate dehydrogenase kinase (1):
SEGI_06820
